Organism: Manihot esculenta
Source: MapMan bin assignment (MapMan store resource 540)

Genes assigned to this bin (7):
- LOC110603108 (sodium-dependent phosphate transport protein 1, chloroplastic)
- LOC110605418 (probable anion transporter 5)
- LOC110609250 (probable anion transporter 4, chloroplastic)
- LOC110614495 (ascorbate transporter, chloroplastic)
- LOC110615367 (ascorbate transporter, chloroplastic)
- LOC110616740 (probable anion transporter 6, chloroplastic)
- LOC110622277 (probable anion transporter 3, chloroplastic)

MapMan bin: Solute transport > carrier-mediated transport > MFS superfamily > phosphate transporter (PHT4)
Identifier: 24.2.2.7
Parent bin: Solute transport > carrier-mediated transport > MFS superfamily
